One subsystem of Gut microbiome atlas model msp_0930, a genome-scale metabolic model of unclassified Lachnospiraceae (metagenomic species pangenome msp_0930): 4 reactions.
The model file names no subsystems; reactions are grouped by the subsystem or pathway that their identifiers have in BiGG, VMH, KEGG or MetaCyc, so a group may be only a fragment of its pathway.

reaction | equation | compartment | EC | gene rule | PMID
Taurocholate amidohydrolase | H2O + Taurocholate <=> Taurine + Cholate | cytosol | 3.5.1.24 | - | -
chenodeoxycholoyltaurine amidohydrolase | H2O + Taurochenodeoxycholate <=> Taurine + Chenodiol | cytosol | 3.5.1.24, 3.5.1.74 | - | -
Glycochenodeoxycholate amidohydrolase | H2O + Glycochenodeoxycholate <=> Glycine + Chenodiol | cytosol | 3.5.1.24 | - | -
Glycocholate amidohydrolase | H2O + Glycocholate <=> Glycine + Cholate | cytosol | 3.5.1.24 | - | -

Subsystem: Primary bile acid biosynthesis